DTTP biosynthesis in Thermosipho atlanticus DSM 15807

Class: Pyrimidine metabolism. Proteins placed by automatic annotation (unreviewed entries).

Member: thymidylate synthase (FAD) (EC 2.1.1.148). Genes: thyX (SAMN02745199_0870, A0A1M5SIR6)
  dUMP + (6R)-5,10-methylene-5,6,7,8-tetrahydrofolate + NADPH + H(+) = dTMP + (6S)-5,6,7,8-tetrahydrofolate + NADP(+) [RHEA:29043]
